LPS core biosynthesis in Salmonella enterica subsp. enterica serovar Typhimurium

Class: Bacterial outer membrane biogenesis. Proteins placed by automatic annotation (unreviewed entries).

Member: lipid IVA 3-deoxy-D-manno-octulosonic acid transferase (EC 2.4.99.12); (Kdo)-lipid IVA 3-deoxy-D-manno-octulosonic acid transferase (EC 2.4.99.13). Genes: waaA (O68271)
  lipid IVA (E. coli) + CMP-3-deoxy-beta-D-manno-octulosonate = alpha-Kdo-(2->6)-lipid IVA (E. coli) + CMP + H(+) [RHEA:28066]
  alpha-Kdo-(2->6)-lipid IVA (E. coli) + CMP-3-deoxy-beta-D-manno-octulosonate = alpha-Kdo-(2->4)-alpha-Kdo-(2->6)-lipid IVA (E. coli) + CMP + H(+) [RHEA:28062]
